Dimethylallyl diphosphate biosynthesis in Fusobacterium ulcerans 12-1B

Class: Isoprenoid biosynthesis. Proteins placed by automatic annotation (unreviewed entries).

Sub-pathway: dimethylallyl diphosphate from (2E)-4-hydroxy-3-methylbutenyl diphosphate
Step 1 of 1: 4-hydroxy-3-methylbut-2-enyl diphosphate reductase (EC 1.17.7.4). Genes: ispH (HMPREF0402_04073, S2KY38)
  isopentenyl diphosphate + 2 oxidized [2Fe-2S]-[ferredoxin] + H2O = (2E)-4-hydroxy-3-methylbut-2-enyl diphosphate + 2 reduced [2Fe-2S]-[ferredoxin] + 2 H(+) [RHEA:24488]
  dimethylallyl diphosphate + 2 oxidized [2Fe-2S]-[ferredoxin] + H2O = (2E)-4-hydroxy-3-methylbut-2-enyl diphosphate + 2 reduced [2Fe-2S]-[ferredoxin] + 2 H(+) [RHEA:24825]
